Organism: Lotus japonicus
Source: MapMan bin assignment (PLAZA 5.0)

Genes assigned to this bin (5):
Lj3g0004499, Lj2g0013252, LjContig00412g0023796, Lj4g0016308, LjContig00272g0005901

MapMan bin: Cellular respiration > tricarboxylic acid cycle > aconitase
Identifier: 2.3.2
Parent bin: Cellular respiration > tricarboxylic acid cycle
